A KEGG organism pathway
Organism: Streptomyces violaceoruber (Prokaryotes > Bacteria > Actinomycetota > Streptomyces)
Genes are placed on KEGG's reference pathway by orthology. The organism may not use every step.

Reaction sequence 1:
Step 1: L-Glutamate => 4-Aminobutanoate. L-Glutamate <=> 4-Aminobutanoate + CO2 (R00261, EC 4.1.1.15). Catalysed by glutamate decarboxylase: B1H20_19655.
Step 2: 4-Aminobutanoate <=> Succinate semialdehyde. 4-Aminobutanoate + 2-Oxoglutarate <=> Succinate semialdehyde + L-Glutamate (R01648, EC 2.6.1.19). Catalysed by 4-aminobutyrate aminotransferase: B1H20_29815; 4-aminobutyrate aminotransferase / (S)-3-amino-2-methylpropionate transaminase / 5-aminovalerate transaminase: B1H20_26890.
Step 3: Succinate semialdehyde => Succinate. Succinate semialdehyde + NAD+ + H2O <=> Succinate + NADH + H+ (R00713, EC 1.2.1.16). Catalysed by succinate-semialdehyde dehydrogenase / glutarate-semialdehyde dehydrogenase: B1H20_00790, B1H20_04185, gabD2 (B1H20_22185), gabD2 (B1H20_29765), gabD2 (B1H20_33460). Alternatively: Succinate semialdehyde + NADP+ + H2O <=> Succinate + NADPH + H+ (R00714, EC 1.2.1.16, 1.2.1.79). Catalysed by succinate-semialdehyde dehydrogenase / glutarate-semialdehyde dehydrogenase: B1H20_00790, B1H20_04185, gabD2.

Further reactions:
  L-Glutamate <=> Ammonia + 2-Oxoglutarate. L-Glutamate + NAD+ + H2O <=> 2-Oxoglutarate + Ammonia + NADH + H+ (R00243, EC 1.4.1.2). Catalysed by glutamate dehydrogenase: B1H20_12105.
  L-Glutamate <=> Ammonia + 2-Oxoglutarate. L-Glutamate + NADP+ + H2O <=> 2-Oxoglutarate + Ammonia + NADPH + H+ (R00248, EC 1.4.1.13, 1.4.1.4). Catalysed by glutamate dehydrogenase (NADP+): B1H20_23035; glutamate synthase (NADPH) large chain: B1H20_07015; glutamate synthase (NADPH) small chain: gltD (B1H20_07010).
  L-Glutamine + 2-Oxoglutarate => L-Glutamate. 2 L-Glutamate + NADP+ <=> L-Glutamine + 2-Oxoglutarate + NADPH + H+ (R00114, EC 1.4.1.13). Catalysed by glutamate synthase (NADPH) large chain: B1H20_07015; glutamate synthase (NADPH) small chain: gltD.
  L-Glutamate => L-Glutamine. ATP + L-Glutamate + Ammonia <=> ADP + Orthophosphate + L-Glutamine (R00253, EC 6.3.1.2). Catalysed by glutamine synthetase: B1H20_02345, B1H20_07850, B1H20_07910, B1H20_08115.
  L-Glutamine => Ammonia + L-Glutamate. L-Glutamine + H2O <=> L-Glutamate + Ammonia (R00256, EC 3.5.1.2, 6.3.5.5). Catalysed by glutaminase: B1H20_09360; carbamoyl-phosphate synthase large subunit: carB (B1H20_04325); carbamoyl-phosphate synthase small subunit: B1H20_04330; phosphoribosylformylglycinamidine synthase subunit PurQ / glutaminase: B1H20_18350.
  L-Glutamine => Carbamoyl phosphate. 2 ATP + L-Glutamine + HCO3- + H2O <=> 2 ADP + Orthophosphate + L-Glutamate + Carbamoyl phosphate (R00575, EC 6.3.5.5). Catalysed by carbamoyl-phosphate synthase large subunit: carB; carbamoyl-phosphate synthase small subunit: B1H20_04330.
  L-Glutamine => D-Glucosamine 6-phosphate. L-Glutamine + D-Fructose 6-phosphate <=> L-Glutamate + D-Glucosamine 6-phosphate (R00768, EC 2.6.1.16). Catalysed by glutamine---fructose-6-phosphate transaminase (isomerizing): B1H20_11060, B1H20_21995, B1H20_24560.
  L-Glutamine => 5-Phosphoribosylamine. 5-Phosphoribosylamine + Diphosphate + L-Glutamate <=> L-Glutamine + 5-Phospho-alpha-D-ribose 1-diphosphate + H2O (R01072, EC 2.4.2.14). Catalysed by amidophosphoribosyltransferase: B1H20_18385.
  (S)-1-Pyrroline-5-carboxylate <=> L-Glutamate. (S)-1-Pyrroline-5-carboxylate + NAD+ + 2 H2O <=> L-Glutamate + NADH + H+ (R00707, EC 1.2.1.88). Catalysed by 1-pyrroline-5-carboxylate dehydrogenase: B1H20_26085.
  (S)-1-Pyrroline-5-carboxylate <=> L-Glutamate. (S)-1-Pyrroline-5-carboxylate + NADP+ + 2 H2O <=> L-Glutamate + NADPH + H+ (R00708, EC 1.2.1.88). Catalysed by 1-pyrroline-5-carboxylate dehydrogenase: B1H20_26085.
  L-Alanine <=> Pyruvate. L-Alanine + 2-Oxoglutarate <=> Pyruvate + L-Glutamate (R00258, EC 2.6.1.2). Catalysed by alanine-synthesizing transaminase: B1H20_06710, B1H20_23250.
  Pyruvate => L-Alanine. L-Alanine + NAD+ + H2O <=> Pyruvate + Ammonia + NADH + H+ (R00396, EC 1.4.1.1). Catalysed by alanine dehydrogenase: B1H20_05870.
  L-Aspartate <=> Oxaloacetate. L-Aspartate + 2-Oxoglutarate <=> Oxaloacetate + L-Glutamate (R00355, EC 2.6.1.1). Catalysed by aspartate aminotransferase: B1H20_21535.
  L-Aspartate => Oxaloacetate. L-Aspartate + H2O + Oxygen <=> Oxaloacetate + Ammonia + Hydrogen peroxide (R00357, EC 1.4.3.16). Catalysed by L-aspartate oxidase: B1H20_19830.
  L-Aspartate => L-Alanine. L-Aspartate <=> L-Alanine + CO2 (R00397, EC 4.1.1.12). Catalysed by aspartate 4-decarboxylase: B1H20_11125.
  L-Aspartate <=> L-Asparagine. ATP + L-Aspartate + L-Glutamine + H2O <=> AMP + Diphosphate + L-Asparagine + L-Glutamate (R00578, EC 6.3.5.4). Catalysed by asparagine synthase (glutamine-hydrolysing): B1H20_14755.
  L-Aspartate => N6-(1,2-Dicarboxyethyl)-AMP. GTP + IMP + L-Aspartate <=> GDP + Orthophosphate + N6-(1,2-Dicarboxyethyl)-AMP (R01135, EC 6.3.4.4). Catalysed by adenylosuccinate synthase: B1H20_15575.
  N6-(1,2-Dicarboxyethyl)-AMP => Fumarate. N6-(1,2-Dicarboxyethyl)-AMP <=> Fumarate + AMP (R01083, EC 4.3.2.2). Catalysed by adenylosuccinate lyase: B1H20_03170.
  L-Aspartate => N-Carbamoyl-L-aspartate. Carbamoyl phosphate + L-Aspartate <=> Orthophosphate + N-Carbamoyl-L-aspartate (R01397, EC 2.1.3.2). Catalysed by aspartate carbamoyltransferase catalytic subunit: B1H20_04345.
  L-Aspartate => N-(L-Arginino)succinate. ATP + L-Citrulline + L-Aspartate <=> AMP + Diphosphate + N-(L-Arginino)succinate (R01954, EC 6.3.4.5). Catalysed by argininosuccinate synthase: B1H20_04795.
  N-(L-Arginino)succinate => Fumarate. N-(L-Arginino)succinate <=> Fumarate + L-Arginine (R01086, EC 4.3.2.1). Catalysed by argininosuccinate lyase: B1H20_04790.

Other genes on the map:
  B1H20_09625: asparagine synthetase
  B1H20_22635: asparagine synthetase
  B1H20_32795: asparagine synthetase
  B1H20_00770: glutaminase

Name of this pathway: Alanine, aspartate and glutamate metabolism - Streptomyces violaceoruber
KEGG pathway svu00250
Class: Metabolism > Amino acid metabolism

Modules complete in this genome:
  GABA (gamma-Aminobutyrate) shunt (M00027)
